L-phenylalanine biosynthesis in Cyclobacterium xiamenense

Class: Amino-acid biosynthesis. Proteins placed by automatic annotation (unreviewed entries).

Sub-pathway: phenylpyruvate from prephenate
Step 1 of 1: prephenate dehydratase (EC 4.2.1.51). Genes: SAMN05192553_103628 (A0A1H6YP09)
  prephenate + H(+) = 3-phenylpyruvate + CO2 + H2O [RHEA:21648]
